MapMan bin: Chromatin organisation > post-translational histone modification > histone lysine methylation > COMPASS histone trimethylation complex > auxiliary component S2Lb
Species: Chara braunii
Database: MapMan bin assignment (PLAZA 5.0)
Identifier: 12.3.3.1.4
Parent bin: Chromatin organisation > post-translational histone modification > histone lysine methylation > COMPASS histone trimethylation complex

Genes assigned to this bin (1):
- CBR_g30894
